MapMan bin: protein > degradation > ubiquitin > proteasom
Species: Chlamydomonas reinhardtii
Database: MapMan bin assignment (MapMan 3, JGI v5.5)
Identifier: 29.5.11.20
Parent bin: protein > degradation > ubiquitin

Genes assigned to this bin (31):
- CHLRE_09g402450v5 (uncharacterized protein)
- CHLRE_10g461950v5 (uncharacterized protein)
- CHLRE_14g632775v5 (uncharacterized protein)
- CHLRE_17g734516v5 (uncharacterized protein)
- CHLRE_14g628350v5 (uncharacterized protein)
- CHLRE_10g439150v5 (uncharacterized protein)
- CHLRE_10g418100v5 (uncharacterized protein)
- CHLRE_17g724350v5 (uncharacterized protein)
- CHLRE_13g581450v5 (uncharacterized protein)
- CHLRE_06g304300v5 (uncharacterized protein)
- CHLRE_17g710150v5 (uncharacterized protein)
- CHLRE_17g708300v5 (uncharacterized protein)
- CHLRE_17g727950v5 (uncharacterized protein)
- CHLRE_02g097650v5 (uncharacterized protein)
- CHLRE_02g110400v5 (uncharacterized protein)
- CHLRE_10g424400v5 (uncharacterized protein)
- CHLRE_06g267500v5 (uncharacterized protein)
- CHLRE_06g275650v5 (uncharacterized protein)
- CHLRE_01g011500v5 (uncharacterized protein)
- CHLRE_14g625400v5 (uncharacterized protein)
- CHLRE_07g329700v5 (uncharacterized protein)
- CHLRE_06g279000v5 (uncharacterized protein)
- CHLRE_14g610950v5 (uncharacterized protein)
- CHLRE_16g676197v5 (uncharacterized protein)
- CHLRE_04g216600v5 (uncharacterized protein)
- CHLRE_06g280850v5 (uncharacterized protein)
- CHLRE_14g619550v5 (uncharacterized protein)
- CHLRE_26g756797v5 (uncharacterized protein)
- CHLRE_06g278256v5 (uncharacterized protein)
- CHLRE_12g531100v5 (uncharacterized protein)
- CHLRE_17g705400v5 (uncharacterized protein)
